Organism: Quercus lobata
Source: MapMan bin assignment (PLAZA 5.0)

Genes assigned to this bin (1):
- LOC115978858 (uvrB/uvrC motif-containing protein)

MapMan bin: Protein homeostasis > proteolysis > serine-type peptidase activities > chloroplast Clp-type protease complex > adaptor component ClpF
Identifier: 19.4.2.9.7
Parent bin: Protein homeostasis > proteolysis > serine-type peptidase activities > chloroplast Clp-type protease complex
